Sulfate assimilation in Pyrenophora seminiperda CCB06

Class: Sulfur metabolism. Proteins placed by automatic annotation (unreviewed entries).

Member: sulfate adenylyltransferase (EC 2.7.7.4); adenylyl-sulfate kinase (EC 2.7.1.25). Genes: MET3 (GMOD_00007075, A0A3M7MC51)
  sulfate + ATP + H(+) = adenosine 5'-phosphosulfate + diphosphate [RHEA:18133]
  adenosine 5'-phosphosulfate + ATP = 3'-phosphoadenylyl sulfate + ADP + H(+) [RHEA:24152]
